Protein translocation > chloroplast
Asparagus officinalis, MapMan bin assignment (PLAZA 5.0)

Identifier: 23.1
Parent bin: Protein translocation
Child terms with annotated genes: Protein translocation > chloroplast > outer envelope insertion system (2); Protein translocation > chloroplast > outer envelope TOC translocation system (16); Protein translocation > chloroplast > inner envelope TIC translocation system (21); Protein translocation > chloroplast > inner envelope Sec2 post-import insertion system (2); Protein translocation > chloroplast > thylakoid membrane Sec1 translocation system (2); Protein translocation > chloroplast > thylakoid membrane Tat translocation system (4); Protein translocation > chloroplast > thylakoid membrane SRP insertion system (8)

Protein translocation > chloroplast > outer envelope insertion system (2):
- evm.TU.AsparagusV1_04.1629.V1.1
- evm.TU.AsparagusV1_10.385.V1.1

Protein translocation > chloroplast > outer envelope TOC translocation system (16):
evm.TU.AsparagusV1_01.1043.V1.1, evm.TU.AsparagusV1_01.114.V1.1, evm.TU.AsparagusV1_01.2314.V1.1, evm.TU.AsparagusV1_03.1416.V1.1, evm.TU.AsparagusV1_03.2333.V1.1, evm.TU.AsparagusV1_05.305.V1.1, evm.TU.AsparagusV1_05.3272.V1.1, evm.TU.AsparagusV1_05.3297.V1.1, evm.TU.AsparagusV1_05.3408.V1.1, evm.TU.AsparagusV1_07.158.V1.1, evm.TU.AsparagusV1_07.2345.V1.1, evm.TU.AsparagusV1_07.994.V1.1, evm.TU.AsparagusV1_07.995.V1.1, evm.TU.AsparagusV1_08.3160.V1.1, evm.TU.AsparagusV1_08.3161.V1.1, evm.TU.AsparagusV1_10.1662.V1.1

Protein translocation > chloroplast > inner envelope TIC translocation system (21):
evm.TU.AsparagusV1_02.609.V1.1, evm.TU.AsparagusV1_02.876.V1.1, evm.TU.AsparagusV1_09.308.V1.1, evm.TU.AsparagusV1_03.1062.V1.1, evm.TU.AsparagusV1_06.1826.V1.1, evm.TU.AsparagusV1_07.2099.V1.1, evm.TU.AsparagusV1_05.2279.V1.1, evm.TU.AsparagusV1_09.260.V1.1, evm.TU.AsparagusV1_05.3435.V1.1, evm.TU.AsparagusV1_05.2572.V1.1, evm.TU.AsparagusV1_10.1917.V1.1, evm.TU.AsparagusV1_05.2638.V1.1, evm.TU.AsparagusV1_03.26.V1.1, evm.TU.AsparagusV1_08.1505.V1.1, evm.TU.AsparagusV1_08.3398.V1.1, evm.TU.AsparagusV1_10.1128.V1.1, evm.TU.AsparagusV1_08.2768.V1.1, evm.TU.AsparagusV1_08.2769.V1.1, evm.TU.AsparagusV1_07.1133.V1.1, evm.TU.AsparagusV1_09.1032.V1.1, evm.TU.AsparagusV1_08.2438.V1.1

Protein translocation > chloroplast > inner envelope Sec2 post-import insertion system (2):
evm.TU.AsparagusV1_07.3638.V1.1 evm.TU.AsparagusV1_07.3693.V1.1

Protein translocation > chloroplast > thylakoid membrane Sec1 translocation system (2):
evm.TU.AsparagusV1_05.3447.V1.1, evm.TU.AsparagusV1_02.2259.V1.1

Protein translocation > chloroplast > thylakoid membrane Tat translocation system (4):
- evm.TU.AsparagusV1_01.3194.V1.1
- evm.TU.AsparagusV1_01.672.V1.1
- evm.TU.AsparagusV1_03.578.V1.1
- evm.TU.AsparagusV1_07.3192.V1.1

Protein translocation > chloroplast > thylakoid membrane SRP insertion system (8):
evm.TU.AsparagusV1_04.598.V1.1 evm.TU.AsparagusV1_07.230.V1.1 evm.TU.AsparagusV1_01.19.V1.1 evm.TU.AsparagusV1_09.63.V1.1 evm.TU.AsparagusV1_05.3407.V1.1 evm.TU.AsparagusV1_02.812.V1.1 evm.TU.AsparagusV1_03.1522.V1.1 evm.TU.AsparagusV1_04.2338.V1.1
